CO2 fixation into oxaloacetate (anaplerotic)

Organism: Zea mays
Source: CornCyc table of 20230103 (computationally predicted pathway/genome database)

Identifier: PWYQT-4429
Synonyms: CO2 fixation into oxaloacetic acid (anaplerotic)
Pathway class: CO2 Fixation
Evidence in the reference record: experimental
References: PMID 12913167

Summary (from the reference record of this pathway):
This anapleurotic pathway replenishes the intermediates of the TCA cycle II (plants and fungi). Whereas in the leaves of C4 and CAM plants, the phosphoenolpyruvate carboxylase catalyzes the primary fixation of atmospheric CO2, in most non-photosynthetic tissues and in the leaves of C3 plants, it is the major anapleurotic enzyme for the replenishement of intermediates of the TCA cycle via oxaloacetate. A number of genes have been identified in Arabidopsis thaliana that are predicted to encore phosphoenolpyruvate carboxylases [PMID 16283377]. However, to date, none of their gene products have been confirmed to catalyze the predicted activity.

Reaction steps:
1. CO2 + H2O <=> hydrogen carbonate + H+ (EC 4.2.1.1; RXN0-5224)
   enzyme: β-carbonic anhydrase, encoded by CA2
   enzyme: carbonic anhydrase, encoded by Zm00001d044096, cah1, Zm00001eb359190
2. phosphoenolpyruvate + hydrogen carbonate => phosphate + oxaloacetate (EC 4.1.1.31; PEPCARBOX-RXN)
   enzyme: phosphoenolpyruvate carboxylase, encoded by Zm00001eb101960, Zm00001eb126420, Zm00001eb204600, Zm00001eb238670, Zm00001eb309660, Zm00001eb346640, Zm00001eb370590, Zm00001eb383680, Zm00001eb419330, Zm00001eb428710, pep1

Genes (15): CA2, Zm00001d044096, cah1, Zm00001eb359190, Zm00001eb101960, Zm00001eb126420, Zm00001eb204600, Zm00001eb238670, Zm00001eb309660, Zm00001eb346640, Zm00001eb370590, Zm00001eb383680, Zm00001eb419330, Zm00001eb428710, pep1
